# Vesicle trafficking > endocytic trafficking > Retromer-mediated protein recycling > regulatory factor (SNX1)

Organism: Davidia involucrata
Source: MapMan bin assignment (PLAZA 5.0)

Genes assigned to this bin (2):
- Dinv21174
- Dinv31714

Identifier: 22.4.2.2
Parent bin: Vesicle trafficking > endocytic trafficking > Retromer-mediated protein recycling
